One subsystem of Aeromonas_bestiarum_S12_bc12_testmultiplegenomes (TheMEMOLab/SalmonMicrobialGenomeAtlas_SMGA), a genome-scale metabolic model of Aeromonas bestiarum: 88 reactions and 59 genes.

1. 2,3-Cyclic UMP 3-nucleotidohydrolase
   2,3-cyclic UMP(1-) + H2O -> 3-UMP(2-) + H+  (cytosol)
   Genes: Aeromonas_bestiarum_S12_bc12__testmultiplegenomes.RAST.CDS.3930

2. 2,3-Cyclic CMP 3-nucleotidohydrolase
   2,3-Cyclic CMP + H2O -> 3-cmp + H+  (cytosol)
   Genes: Aeromonas_bestiarum_S12_bc12__testmultiplegenomes.RAST.CDS.3930

3. 2,3-Cyclic AMP 3-nucleotidohydrolase
   2,3-Cyclic AMP + H2O -> 3-AMP(2-) + H+  (cytosol)
   Genes: Aeromonas_bestiarum_S12_bc12__testmultiplegenomes.RAST.CDS.3930

4. 2,3-Cyclic GMP 3-nucleotidohydrolase
   2,3-Cyclic GMP + H2O -> 3-GMP + H+  (cytosol)
   Genes: Aeromonas_bestiarum_S12_bc12__testmultiplegenomes.RAST.CDS.3930

5. Adenylate Kinase, EC 2.7.4.3
   AMP + ATP <-> 2 ADP  (cytosol)
   Genes: Aeromonas_bestiarum_S12_bc12__testmultiplegenomes.RAST.CDS.2428

6. Adenylate Cyclase, EC 4.6.1.1
   ATP -> 3,5-cyclic AMP(1-) + Diphosphate  (cytosol)
   Genes: Aeromonas_bestiarum_S12_bc12__testmultiplegenomes.RAST.CDS.4029 or Aeromonas_bestiarum_S12_bc12__testmultiplegenomes.RAST.CDS.1990

7. 3, 5-Cyclic-Nucleotide Phosphodiesterase, EC 3.1.4.17, 3.1.4.53
   3,5-cyclic AMP(1-) + H2O -> AMP + H+  (cytosol)
   Genes: Aeromonas_bestiarum_S12_bc12__testmultiplegenomes.RAST.CDS.485

8. ADPribose Diphosphatase, EC 3.6.1.13
   ADPribose + H2O -> AMP + 2 H+ + alpha-D-Ribose 5-phosphate  (cytosol)
   Genes: Aeromonas_bestiarum_S12_bc12__testmultiplegenomes.RAST.CDS.483

9. Ap4A hydrolase, EC 3.6.1.41
   P(1),P(4)-bis(5-adenosyl) tetraphosphate(4-) + H2O -> 2 ADP + 2 H+  (cytosol)
   Genes: Aeromonas_bestiarum_S12_bc12__testmultiplegenomes.RAST.CDS.3519

10. 3, 5-Bisphosphate Nucleotidase, EC 3.1.3.7, 3.1.3.97
   H2O + adenosine 3,5-bismonophosphate(4-) -> AMP + phosphate  (cytosol)
   Genes: Aeromonas_bestiarum_S12_bc12__testmultiplegenomes.RAST.CDS.2946 or Aeromonas_bestiarum_S12_bc12__testmultiplegenomes.RAST.CDS.775 or Aeromonas_bestiarum_S12_bc12__testmultiplegenomes.RAST.CDS.3904

11. CMP nucleosidase, EC 3.2.2.10
   CMP + H2O -> cytosine + alpha-D-Ribose 5-phosphate  (cytosol)
   Genes: Aeromonas_bestiarum_S12_bc12__testmultiplegenomes.RAST.CDS.3261

12. Cytidine hydrolase, EC 3.2.2.3, 3.2.2.8
   Cytidine + H2O -> cytosine + D-ribose  (cytosol)
   Genes: Aeromonas_bestiarum_S12_bc12__testmultiplegenomes.RAST.CDS.2883

13. ATPcytidine 5-Phosphotransferase, EC 2.7.1.213, 2.7.1.48
   ATP + Cytidine -> ADP + CMP + H+  (cytosol)
   Genes: Aeromonas_bestiarum_S12_bc12__testmultiplegenomes.RAST.CDS.2170

14. cytidine kinase (GTP), EC 2.7.1.213, 2.7.1.48
   Cytidine + GTP -> CMP + GDP + H+  (cytosol)
   Genes: Aeromonas_bestiarum_S12_bc12__testmultiplegenomes.RAST.CDS.2170

15. Cytidylate Kinase (CMP), EC 2.7.4.14, 2.7.4.25
   ATP + CMP <-> ADP + CDP  (cytosol)
   Genes: Aeromonas_bestiarum_S12_bc12__testmultiplegenomes.RAST.CDS.2497

16. Nucleoside-Diphosphate Kinase (ATP:CDP), EC 2.7.4.6
   ATP + CDP <-> ADP + CTP  (cytosol)
   Genes: Aeromonas_bestiarum_S12_bc12__testmultiplegenomes.RAST.CDS.2554

17. dCTP deaminase, EC 3.5.4.13
   CTP + H2O + H+ -> Ammonium + UTP  (cytosol)
   Genes: Aeromonas_bestiarum_S12_bc12__testmultiplegenomes.RAST.CDS.2169

18. CTP Synthase (NH3), EC 6.3.4.2
   ATP + Ammonium + UTP -> ADP + CTP + 2 H+ + phosphate  (cytosol)
   Genes: Aeromonas_bestiarum_S12_bc12__testmultiplegenomes.RAST.CDS.3641

19. Nucleoside triphosphate pyrophosphorylase (ctp), EC 3.6.1.65, 3.6.1.8, 3.6.1.9
   CTP + H2O -> CMP + H+ + Diphosphate  (cytosol)
   Genes: Aeromonas_bestiarum_S12_bc12__testmultiplegenomes.RAST.CDS.3642

20. ribonucleoside-triphosphate reductase (CTP), EC 1.17.4.2
   CTP + Reduced thioredoxin -> dCTP + H2O + Oxidized thioredoxin  (cytosol)
   Genes: Aeromonas_bestiarum_S12_bc12__testmultiplegenomes.RAST.CDS.3183

21. dCTP deaminase, EC 3.5.4.13
   dCTP + H2O + H+ -> dUTP + Ammonium  (cytosol)
   Genes: Aeromonas_bestiarum_S12_bc12__testmultiplegenomes.RAST.CDS.2169

22. Nucleoside-Diphosphate Kinase (ATP:dUDP), EC 2.7.4.6
   ATP + dUDP <-> ADP + dUTP  (cytosol)
   Genes: Aeromonas_bestiarum_S12_bc12__testmultiplegenomes.RAST.CDS.2554

23. Nucleoside-Diphosphate Kinase (ATP:dCDP), EC 2.7.4.6
   ATP + dCDP <-> ADP + dCTP  (cytosol)
   Genes: Aeromonas_bestiarum_S12_bc12__testmultiplegenomes.RAST.CDS.2554

24. UTPcytidine 5-phosphotransferase
   Cytidine + UTP -> CMP + H+ + UDP  (cytosol)
   Genes: Aeromonas_bestiarum_S12_bc12__testmultiplegenomes.RAST.CDS.2170

25. Nucleoside-Diphosphate Kinase (ATP:UDP), EC 2.7.4.6
   ATP + UDP <-> ADP + UTP  (cytosol)
   Genes: Aeromonas_bestiarum_S12_bc12__testmultiplegenomes.RAST.CDS.2554

26. Nucleoside triphosphate pyrophosphorylase (utp), EC 3.6.1.8, 3.6.1.9
   H2O + UTP -> H+ + Diphosphate + UMP  (cytosol)
   Genes: Aeromonas_bestiarum_S12_bc12__testmultiplegenomes.RAST.CDS.3642

27. UMP Kinase, EC 2.7.4.14, 2.7.4.22, 2.7.4.4
   ATP + UMP <-> ADP + UDP  (cytosol)
   Genes: Aeromonas_bestiarum_S12_bc12__testmultiplegenomes.RAST.CDS.3237

28. ribonucleoside-triphosphate reductase (UTP), EC 1.17.4.2
   Reduced thioredoxin + UTP -> dUTP + H2O + Oxidized thioredoxin  (cytosol)
   Genes: Aeromonas_bestiarum_S12_bc12__testmultiplegenomes.RAST.CDS.3183

29. Ribonucleoside-Diphosphate Reductase (CDP), EC 1.17.4.1
   CDP + Reduced thioredoxin -> dCDP + H2O + Oxidized thioredoxin  (cytosol)
   Genes: Aeromonas_bestiarum_S12_bc12__testmultiplegenomes.RAST.CDS.2061 or Aeromonas_bestiarum_S12_bc12__testmultiplegenomes.RAST.CDS.2062

30. Cytidylate Kinase (dCMP), EC 2.7.4.13, 2.7.4.14, 2.7.4.25
   ATP + dCMP <-> ADP + dCDP  (cytosol)
   Genes: Aeromonas_bestiarum_S12_bc12__testmultiplegenomes.RAST.CDS.2497

31. ribonucleoside-diphosphate reductase (CDP) (glutaredoxin)
   CDP + glutaredoxin (reduced) -> dCDP + glutaredoxin (oxidized) + H2O  (cytosol)
   Genes: Aeromonas_bestiarum_S12_bc12__testmultiplegenomes.RAST.CDS.1702

32. Deoxyuridine Kinase (ATP:Deoxyuridine), EC 2.7.1.145, 2.7.1.21
   ATP + Deoxyuridine -> ADP + dUMP + H+  (cytosol)
   Genes: Aeromonas_bestiarum_S12_bc12__testmultiplegenomes.RAST.CDS.2482

33. Thymidylate Synthase, EC 2.1.1.45
   dUMP + 5,10-Methylenetetrahydrofolate -> 7,8-Dihydrofolate + dTMP  (cytosol)
   Genes: Aeromonas_bestiarum_S12_bc12__testmultiplegenomes.RAST.CDS.3792

34. DTMP Kinase, EC 2.7.4.12, 2.7.4.13, 2.7.4.9
   ATP + dTMP -> ADP + dTDP  (cytosol)
   Genes: Aeromonas_bestiarum_S12_bc12__testmultiplegenomes.RAST.CDS.2146

35. Nucleoside-Diphosphate Kinase (ATP:dTDP), EC 2.7.4.6
   ATP + dTDP <-> ADP + dTTP  (cytosol)
   Genes: Aeromonas_bestiarum_S12_bc12__testmultiplegenomes.RAST.CDS.2554

36. Nucleoside triphosphate pyrophosphorylase (dttp), EC 3.6.1.19, 3.6.1.9
   dTTP + H2O -> dTMP + H+ + Diphosphate  (cytosol)
   Genes: Aeromonas_bestiarum_S12_bc12__testmultiplegenomes.RAST.CDS.3642

37. ATP:dUMP Phosphotransferase
   ATP + dUMP <-> ADP + dUDP  (cytosol)
   Genes: Aeromonas_bestiarum_S12_bc12__testmultiplegenomes.RAST.CDS.2146

38. Deoxyuridine Phosphorylase, EC 2.4.2.1, 2.4.2.2, 2.4.2.3
   Deoxyuridine + phosphate <-> 2-Deoxy-D-ribose 1-phosphate + uracil  (cytosol)
   Genes: Aeromonas_bestiarum_S12_bc12__testmultiplegenomes.RAST.CDS.1247 or Aeromonas_bestiarum_S12_bc12__testmultiplegenomes.RAST.CDS.560

39. Gp4G hydrolase
   P1,P4-Bis(5-guanosyl) tetraphosphate + H2O -> 2 GDP + 2 H+  (cytosol)
   Genes: Aeromonas_bestiarum_S12_bc12__testmultiplegenomes.RAST.CDS.3519

40. guanosine-5-triphosphate,3-diphosphate diphosphatase, EC 3.6.1.11, 3.6.1.40
   Guanosine 3-diphosphate 5-triphosphate + H2O -> H+ + phosphate + Guanosine 3,5-bis(diphosphate)  (cytosol)
   Genes: Aeromonas_bestiarum_S12_bc12__testmultiplegenomes.RAST.CDS.4487

41. guanosine-3,5-bis(diphosphate) 3-diphosphatase, EC 3.1.7.2
   H2O + Guanosine 3,5-bis(diphosphate) -> GDP + Diphosphate  (cytosol)
   Genes: Aeromonas_bestiarum_S12_bc12__testmultiplegenomes.RAST.CDS.4391

42. Inosine hydrolase, EC 3.2.2.1, 3.2.2.2, 3.2.2.8
   H2O + Inosine -> Hypoxanthine + D-ribose  (cytosol)
   Genes: Aeromonas_bestiarum_S12_bc12__testmultiplegenomes.RAST.CDS.1311

43. hypoxanthine dehydrogenase, EC 1.17.1.4
   H2O + Hypoxanthine + NAD+ -> H+ + NADH + Xanthine  (cytosol)
   Genes: Aeromonas_bestiarum_S12_bc12__testmultiplegenomes.RAST.CDS.2231 or Aeromonas_bestiarum_S12_bc12__testmultiplegenomes.RAST.CDS.2229 or Aeromonas_bestiarum_S12_bc12__testmultiplegenomes.RAST.CDS.2230

44. Purine-Nucleoside Phosphorylase (Xanthosine), EC 2.4.2.-, 2.4.2.1
   phosphate + xanthosine <-> alpha-D-Ribose 1-phosphate + Xanthine  (cytosol)
   Genes: Aeromonas_bestiarum_S12_bc12__testmultiplegenomes.RAST.CDS.1247 or Aeromonas_bestiarum_S12_bc12__testmultiplegenomes.RAST.CDS.560

45. Purine-Nucleoside Phosphorylase (Adenosine), EC 2.4.2.1
   Adenosine + phosphate <-> Adenine + alpha-D-Ribose 1-phosphate  (cytosol)
   Genes: Aeromonas_bestiarum_S12_bc12__testmultiplegenomes.RAST.CDS.1247 or Aeromonas_bestiarum_S12_bc12__testmultiplegenomes.RAST.CDS.560

46. Nucleoside-Diphosphate Kinase (ATP:GDP), EC 2.7.4.6
   ATP + GDP <-> ADP + GTP  (cytosol)
   Genes: Aeromonas_bestiarum_S12_bc12__testmultiplegenomes.RAST.CDS.2554

47. Nucleoside-Diphosphate Kinase (ATP:DIDP), EC 2.7.4.6
   ATP + dIDP <-> ADP + dITP(4-)  (cytosol)
   Genes: Aeromonas_bestiarum_S12_bc12__testmultiplegenomes.RAST.CDS.2554

48. Nucleoside Triphosphate Pyrophosphorylase (dITP), EC 3.6.1.-, 3.6.1.66
   dITP(4-) + H2O -> 2-deoxyinosine 5-phosphate(2-) + H+ + Diphosphate  (cytosol)
   Genes: Aeromonas_bestiarum_S12_bc12__testmultiplegenomes.RAST.CDS.3617

49. 5-Nucleotidase (dAMP), EC 3.1.3.5, 3.1.3.89
   dAMP(2-) + H2O -> 2-deoxyadenosine + phosphate  (cytosol)
   Genes: (Aeromonas_bestiarum_S12_bc12__testmultiplegenomes.RAST.CDS.1881 or Aeromonas_bestiarum_S12_bc12__testmultiplegenomes.RAST.CDS.1099 or Aeromonas_bestiarum_S12_bc12__testmultiplegenomes.RAST.CDS.3449) or Aeromonas_bestiarum_S12_bc12__testmultiplegenomes.RAST.CDS.3635 or (Aeromonas_bestiarum_S12_bc12__testmultiplegenomes.RAST.CDS.4487 or Aeromonas_bestiarum_S12_bc12__testmultiplegenomes.RAST.CDS.3635 or Aeromonas_bestiarum_S12_bc12__testmultiplegenomes.RAST.CDS.1426)

50. Deoxyadenosine Deaminase, EC 3.5.4.4
   2-deoxyadenosine + H2O + H+ -> Deoxyinosine + Ammonium  (cytosol)
   Genes: Aeromonas_bestiarum_S12_bc12__testmultiplegenomes.RAST.CDS.1675 or Aeromonas_bestiarum_S12_bc12__testmultiplegenomes.RAST.CDS.4234

51. 5-Nucleotidase (AMP), EC 3.1.3.5
   AMP + H2O -> Adenosine + phosphate  (cytosol)
   Genes: Aeromonas_bestiarum_S12_bc12__testmultiplegenomes.RAST.CDS.1674 or Aeromonas_bestiarum_S12_bc12__testmultiplegenomes.RAST.CDS.3906 or Aeromonas_bestiarum_S12_bc12__testmultiplegenomes.RAST.CDS.3635 or (Aeromonas_bestiarum_S12_bc12__testmultiplegenomes.RAST.CDS.3449 or Aeromonas_bestiarum_S12_bc12__testmultiplegenomes.RAST.CDS.1099 or Aeromonas_bestiarum_S12_bc12__testmultiplegenomes.RAST.CDS.1881)

52. nucleoside-triphosphatase (GTP), EC 3.6.1.15, 3.6.1.5, 3.6.5.1
   GTP + H2O -> GDP + H+ + phosphate  (cytosol)
   Genes: Aeromonas_bestiarum_S12_bc12__testmultiplegenomes.RAST.CDS.809

53. Nucleoside Triphosphate Pyrophosphorylase (XTP), EC 3.6.1.-, 3.6.1.66
   H2O + XTP -> H+ + Diphosphate + Xanthosine 5-phosphate  (cytosol)
   Genes: Aeromonas_bestiarum_S12_bc12__testmultiplegenomes.RAST.CDS.3617

54. GMP Synthase, EC 6.3.5.2
   ATP + L-glutamine + H2O + Xanthosine 5-phosphate -> AMP + L-glutamate + GMP + 2 H+ + Diphosphate  (cytosol)
   Genes: Aeromonas_bestiarum_S12_bc12__testmultiplegenomes.RAST.CDS.2385 or Aeromonas_bestiarum_S12_bc12__testmultiplegenomes.RAST.CDS.2385

55. Guanylate Kinase (GMP:ATP), EC 2.7.4.8
   ATP + GMP <-> ADP + GDP  (cytosol)
   Genes: Aeromonas_bestiarum_S12_bc12__testmultiplegenomes.RAST.CDS.4389

56. guanylate kinase (GMPdATP), EC 2.7.4.8
   dATP + GMP <-> dADP + GDP  (cytosol)
   Genes: Aeromonas_bestiarum_S12_bc12__testmultiplegenomes.RAST.CDS.4389

57. Nucleoside-Diphosphate Kinase (ATP:dADP), EC 2.7.4.6
   ATP + dADP <-> ADP + dATP  (cytosol)
   Genes: Aeromonas_bestiarum_S12_bc12__testmultiplegenomes.RAST.CDS.2554

58. ATP:AMP Phosphotransferase Ec:2.7.4.11
   ATP + dAMP(2-) <-> ADP + dADP  (cytosol)
   Genes: Aeromonas_bestiarum_S12_bc12__testmultiplegenomes.RAST.CDS.2428

59. GMP Reductase, EC 1.7.1.7
   GMP + 2 H+ + NADPH -> IMP + NADP+ + Ammonium  (cytosol)
   Genes: Aeromonas_bestiarum_S12_bc12__testmultiplegenomes.RAST.CDS.1033

60. Adenylosuccinate Synthase, EC 6.3.4.4
   L-aspartate + GTP + IMP -> N6-(1,2-Dicarboxyethyl)-AMP + GDP + 2 H+ + phosphate  (cytosol)
   Genes: Aeromonas_bestiarum_S12_bc12__testmultiplegenomes.RAST.CDS.1144

61. IMP Dehydrogenase, EC 1.1.1.205
   H2O + IMP + NAD+ -> H+ + NADH + Xanthosine 5-phosphate  (cytosol)
   Genes: Aeromonas_bestiarum_S12_bc12__testmultiplegenomes.RAST.CDS.2386

62. 5-Nucleotidase (XMP), EC 3.1.3.5
   H2O + Xanthosine 5-phosphate -> phosphate + xanthosine  (cytosol)
   Genes: Aeromonas_bestiarum_S12_bc12__testmultiplegenomes.RAST.CDS.3635 or (Aeromonas_bestiarum_S12_bc12__testmultiplegenomes.RAST.CDS.1881 or Aeromonas_bestiarum_S12_bc12__testmultiplegenomes.RAST.CDS.3449 or Aeromonas_bestiarum_S12_bc12__testmultiplegenomes.RAST.CDS.1099) or (Aeromonas_bestiarum_S12_bc12__testmultiplegenomes.RAST.CDS.1426 or Aeromonas_bestiarum_S12_bc12__testmultiplegenomes.RAST.CDS.3635 or Aeromonas_bestiarum_S12_bc12__testmultiplegenomes.RAST.CDS.4487)

63. Xanthosine hydrolase, EC 3.2.2.1
   H2O + xanthosine -> D-ribose + Xanthine  (cytosol)
   Genes: Aeromonas_bestiarum_S12_bc12__testmultiplegenomes.RAST.CDS.1311

64. 5-Nucleotidase (GMP), EC 3.1.3.5
   GMP + H2O -> Guanosine + phosphate  (cytosol)
   Genes: Aeromonas_bestiarum_S12_bc12__testmultiplegenomes.RAST.CDS.3635 or (Aeromonas_bestiarum_S12_bc12__testmultiplegenomes.RAST.CDS.3449 or Aeromonas_bestiarum_S12_bc12__testmultiplegenomes.RAST.CDS.1099 or Aeromonas_bestiarum_S12_bc12__testmultiplegenomes.RAST.CDS.1881) or (Aeromonas_bestiarum_S12_bc12__testmultiplegenomes.RAST.CDS.4487 or Aeromonas_bestiarum_S12_bc12__testmultiplegenomes.RAST.CDS.1426 or Aeromonas_bestiarum_S12_bc12__testmultiplegenomes.RAST.CDS.3635)

65. Guanosine ribohydrolase, EC 3.2.2.1, 3.2.2.8
   Guanosine + H2O -> Guanine + D-ribose  (cytosol)
   Genes: Aeromonas_bestiarum_S12_bc12__testmultiplegenomes.RAST.CDS.1311

66. guanosine kinase, EC 2.7.1.73
   ATP + Guanosine -> ADP + GMP + H+  (cytosol)
   Genes: Aeromonas_bestiarum_S12_bc12__testmultiplegenomes.RAST.CDS.2425

67. Nucleoside triphosphate pyrophosphorylase (atp), EC 3.6.1.8, 3.6.1.9
   ATP + H2O -> AMP + H+ + Diphosphate  (cytosol)
   Genes: Aeromonas_bestiarum_S12_bc12__testmultiplegenomes.RAST.CDS.3642 or Aeromonas_bestiarum_S12_bc12__testmultiplegenomes.RAST.CDS.1903

68. ATP:pseudouridine 5-phosphotransferase
   ATP + Pseudouridine <-> ADP + H+ + Pseudouridine 5-phosphate  (cytosol)
   Genes: Aeromonas_bestiarum_S12_bc12__testmultiplegenomes.RAST.CDS.852

69. Ribonucleoside-Diphosphate Reductase (ADP), EC 1.17.4.1
   ADP + Reduced thioredoxin -> dADP + H2O + Oxidized thioredoxin  (cytosol)
   Genes: Aeromonas_bestiarum_S12_bc12__testmultiplegenomes.RAST.CDS.2061 or Aeromonas_bestiarum_S12_bc12__testmultiplegenomes.RAST.CDS.2062

70. ribonucleoside-diphosphate reductase (ADP) (glutaredoxin)
   ADP + glutaredoxin (reduced) -> dADP + glutaredoxin (oxidized) + H2O  (cytosol)
   Genes: Aeromonas_bestiarum_S12_bc12__testmultiplegenomes.RAST.CDS.1702

71. Ribonucleoside-Diphosphate Reductase (GDP), EC 1.17.4.1
   GDP + Reduced thioredoxin -> dGDP + H2O + Oxidized thioredoxin  (cytosol)
   Genes: (Aeromonas_bestiarum_S12_bc12__testmultiplegenomes.RAST.CDS.2648 or Aeromonas_bestiarum_S12_bc12__testmultiplegenomes.RAST.CDS.4489) or Aeromonas_bestiarum_S12_bc12__testmultiplegenomes.RAST.CDS.2061 or Aeromonas_bestiarum_S12_bc12__testmultiplegenomes.RAST.CDS.2062

72. Deoxyguanylate Kinase (dGMP:ATP), EC 2.7.4.12, 2.7.4.13, 2.7.4.8
   ATP + dGMP <-> ADP + dGDP  (cytosol)
   Genes: Aeromonas_bestiarum_S12_bc12__testmultiplegenomes.RAST.CDS.4389

73. Nucleoside-Diphosphate Kinase (ATP:dGDP), EC 2.7.4.6
   ATP + dGDP <-> ADP + dGTP  (cytosol)
   Genes: Aeromonas_bestiarum_S12_bc12__testmultiplegenomes.RAST.CDS.2554

74. Nucleoside triphosphate pyrophosphorylase (dgtp), EC 3.6.1.-, 3.6.1.19, 3.6.1.9
   dGTP + H2O -> dGMP + H+ + Diphosphate  (cytosol)
   Genes: Aeromonas_bestiarum_S12_bc12__testmultiplegenomes.RAST.CDS.3642

75. 5-Nucleotidase (dGMP), EC 3.1.3.5, 3.1.3.89
   dGMP + H2O -> Deoxyguanosine + phosphate  (cytosol)
   Genes: (Aeromonas_bestiarum_S12_bc12__testmultiplegenomes.RAST.CDS.4487 or Aeromonas_bestiarum_S12_bc12__testmultiplegenomes.RAST.CDS.1426 or Aeromonas_bestiarum_S12_bc12__testmultiplegenomes.RAST.CDS.3635) or Aeromonas_bestiarum_S12_bc12__testmultiplegenomes.RAST.CDS.3635 or (Aeromonas_bestiarum_S12_bc12__testmultiplegenomes.RAST.CDS.1881 or Aeromonas_bestiarum_S12_bc12__testmultiplegenomes.RAST.CDS.3449 or Aeromonas_bestiarum_S12_bc12__testmultiplegenomes.RAST.CDS.1099)

76. Nucleoside triphosphate tripolyhydrolase, EC 3.1.5.1
   dGTP + H2O -> Deoxyguanosine + triphosphate(5-)  (cytosol)
   Genes: Aeromonas_bestiarum_S12_bc12__testmultiplegenomes.RAST.CDS.3555

77. adenylate kinase (Inorganic triphosphate), EC 2.7.4.3
   AMP + triphosphate(5-) <-> ADP + Diphosphate  (cytosol)
   Genes: Aeromonas_bestiarum_S12_bc12__testmultiplegenomes.RAST.CDS.2428

78. Ribonucleoside-Diphosphate Reductase (UDP), EC 1.17.4.1
   Reduced thioredoxin + UDP -> dUDP + H2O + Oxidized thioredoxin  (cytosol)
   Genes: Aeromonas_bestiarum_S12_bc12__testmultiplegenomes.RAST.CDS.2061 or Aeromonas_bestiarum_S12_bc12__testmultiplegenomes.RAST.CDS.2062

79. ribonucleoside-diphosphate reductase (UDP) (glutaredoxin)
   glutaredoxin (reduced) + UDP -> dUDP + glutaredoxin (oxidized) + H2O  (cytosol)
   Genes: Aeromonas_bestiarum_S12_bc12__testmultiplegenomes.RAST.CDS.1702

80. ribonucleoside-triphosphate reductase (ATP), EC 1.17.4.2
   ATP + Reduced thioredoxin -> dATP + H2O + Oxidized thioredoxin  (cytosol)
   Genes: Aeromonas_bestiarum_S12_bc12__testmultiplegenomes.RAST.CDS.3183

81. ribonucleoside-triphosphate reductase (GTP), EC 1.17.4.2
   GTP + Reduced thioredoxin -> dGTP + H2O + Oxidized thioredoxin  (cytosol)
   Genes: Aeromonas_bestiarum_S12_bc12__testmultiplegenomes.RAST.CDS.3183

82. Sulfate Adenylyltransferase, EC 2.7.7.4
   ATP + H+ + sulfate -> 5-adenylyl sulfate(2-) + Diphosphate  (cytosol)
   Genes: Aeromonas_bestiarum_S12_bc12__testmultiplegenomes.RAST.CDS.666 or Aeromonas_bestiarum_S12_bc12__testmultiplegenomes.RAST.CDS.667

83. Adenylyl-Sulfate Kinase, EC 2.7.1.25
   5-adenylyl sulfate(2-) + ATP -> ADP + H+ + Phosphoadenosine phosphosulfate  (cytosol)
   Genes: Aeromonas_bestiarum_S12_bc12__testmultiplegenomes.RAST.CDS.668

84. Thymidine Kinase (ATP:Thymidine), EC 2.7.1.145, 2.7.1.21
   ATP + Thymidine -> ADP + dTMP + H+  (cytosol)
   Genes: Aeromonas_bestiarum_S12_bc12__testmultiplegenomes.RAST.CDS.2482

85. Uridine hydrolase, EC 3.2.2.3
   H2O + Uridine -> D-ribose + uracil  (cytosol)
   Genes: Aeromonas_bestiarum_S12_bc12__testmultiplegenomes.RAST.CDS.2883

86. ITPcytidine 5-phosphotransferase
   Cytidine + ITP(3-) -> CMP + H+ + IDP(3-)  (cytosol)
   Genes: Aeromonas_bestiarum_S12_bc12__testmultiplegenomes.RAST.CDS.2170

87. Nucleoside-Diphosphate Kinase (ATP:IDP), EC 2.7.4.6
   ATP + IDP(3-) <-> ADP + ITP(3-)  (cytosol)
   Genes: Aeromonas_bestiarum_S12_bc12__testmultiplegenomes.RAST.CDS.2554

88. Nucleoside Triphosphate Pyrophosphorylase (ITP), EC 3.6.1.-, 3.6.1.8, 3.6.1.9
   H2O + ITP(3-) -> H+ + IMP + Diphosphate  (cytosol)
   Genes: Aeromonas_bestiarum_S12_bc12__testmultiplegenomes.RAST.CDS.3617

Subsystem: Nucleotide interconversion